Peptidoglycan recycling in Iodobacter ciconiae

Class: Cell wall biogenesis. Proteins placed by automatic annotation (unreviewed entries).

Member: anhydro-N-acetylmuramic acid kinase (EC 2.7.1.170). Genes: anmK (EJO50_07845, A0A3S8ZXH1)
  1,6-anhydro-N-acetyl-beta-muramate + ATP + H2O = N-acetyl-D-muramate 6-phosphate + ADP + H(+) [RHEA:24952]
Member: UDP-N-acetylmuramate L-alanyl-gamma-D-glutamyl-meso-2,6-diaminoheptanedioate ligase (EC 6.3.2.45). Genes: mpl (EJO50_16375, A0A3S8ZWN4)
  UDP-N-acetyl-alpha-D-muramate + L-alanyl-gamma-D-glutamyl-meso-2,6-diaminopimelate + ATP = UDP-N-acetyl-alpha-D-muramoyl-L-alanyl-gamma-D-glutamyl-meso-2,6-diaminopimelate + ADP + phosphate + H(+) [RHEA:29563]
